Adenosylcobalamin biosynthesis in Paraplanobispora takensis

Class: Cofactor biosynthesis. Proteins placed by automatic annotation (unreviewed entries).

Sub-pathway: cob(II)yrinate a,c-diamide from precorrin-2 (aerobic route)
Step 9 of 10: hydrogenobyrinic acid a,c-diamide synthase (glutamine-hydrolyzing) (EC 6.3.5.9). Genes: cobB (Pta02_20680, A0A8J3SXC5)
  hydrogenobyrinate + 2 L-glutamine + 2 ATP + 2 H2O = hydrogenobyrinate a,c-diamide + 2 L-glutamate + 2 ADP + 2 phosphate + 2 H(+) [RHEA:12544]

Sub-pathway: cob(II)yrinate a,c-diamide from sirohydrochlorin (anaerobic route)
Step 6 of 10: cobalt-precorrin-5B (C(1))-methyltransferase (EC 2.1.1.195). Genes: cbiD (Pta02_34790, A0A8J3SZ54)
  Co-precorrin-5B + S-adenosyl-L-methionine = Co-precorrin-6A + S-adenosyl-L-homocysteine [RHEA:26285]

Sub-pathway: adenosylcobalamin from cob(II)yrinate a,c-diamide
Step 2 of 7: corrinoid adenosyltransferase (EC 2.5.1.17). Genes: Pta02_32780 (A0A8J3WTI0)
  2 cob(II)alamin + reduced [electron-transfer flavoprotein] + 2 ATP = 2 adenosylcob(III)alamin + 2 triphosphate + oxidized [electron-transfer flavoprotein] + 3 H(+) [RHEA:28671]
  2 cob(II)yrinate a,c diamide + reduced [electron-transfer flavoprotein] + 2 ATP = 2 adenosylcob(III)yrinate a,c-diamide + 2 triphosphate + oxidized [electron-transfer flavoprotein] + 3 H(+) [RHEA:11528]
Step 5 of 7: adenosylcobinamide-phosphate guanylyltransferase (EC 2.7.7.62); adenosylcobinamide kinase (EC 2.7.1.156). Genes: Pta02_39240 (A0A8J3WTU4)
  adenosylcob(III)inamide phosphate + GTP + H(+) = adenosylcob(III)inamide-GDP + diphosphate [RHEA:22712]
  adenosylcob(III)inamide + ATP = adenosylcob(III)inamide phosphate + ADP + H(+) [RHEA:15769]
  adenosylcob(III)inamide + GTP = adenosylcob(III)inamide phosphate + GDP + H(+) [RHEA:15765]
Step 7 of 7: adenosylcobinamide-GDP ribazoletransferase (EC 2.7.8.26). Genes: cobS (Pta02_39230, A0A8J3WU87)
  alpha-ribazole + adenosylcob(III)inamide-GDP = adenosylcob(III)alamin + GMP + H(+) [RHEA:16049]
  alpha-ribazole 5'-phosphate + adenosylcob(III)inamide-GDP = adenosylcob(III)alamin 5'-phosphate + GMP + H(+) [RHEA:23560]

Not placed at a step:
Other members. Genes: cobI (Pta02_34770, A0A8J3SVM2), cobH (Pta02_34760, A0A8J3SWE8), Pta02_34780 (A0A8J3SZZ7), cobD (Pta02_57190, A0A8J3T1S6), cobL (Pta02_35020, A0A8J3WT69), cobM (Pta02_35010, A0A8J3WUG3), Pta02_57510 (A0A8J3WWF7), cobQ (Pta02_57200, A0A8J3WYD7)
